Regulon: GBF12 targets
Species: Solanum lycopersicum
Database: PlantRegMap
Transcription factor gene: Solyc02g062950.2
Product: G-box binding protein
Method: promoter motif matches that lie in conserved elements or pass the FunTFBS conservation filter

Targets with a functional binding site (FunTFBS) (51):
Solyc01g006330.2 Solyc02g071770.2 Solyc06g076310.1 Solyc11g068760.1 Solyc09g005120.2 Solyc02g086080.2 Solyc08g065510.1 ERF-J2 Solyc02g078160.2 Solyc03g025260.1 Solyc02g085590.2 Solyc07g061790.2 Solyc07g005830.2 Solyc07g045320.2 Solyc03g019680.2 Solyc01g015020.2 Solyc01g020550.1 Solyc11g066310.1 Solyc03g116230.2 Solyc05g005080.2 Solyc10g037900.1 Solyc07g008880.2 Solyc12g098850.1 Solyc01g079110.2 Solyc07g032380.2
Solyc03g062940.2 Solyc03g115600.2 Solyc02g088910.2 Solyc01g100380.2 Solyc06g050760.1 Solyc01g111480.1 Solyc06g005470.2 Solyc04g049960.2 Solyc03g044230.1 Solyc03g095700.1 Solyc03g059360.1 Solyc05g052950.2 Solyc08g076690.1 Solyc09g089650.1 Solyc10g087030.1 Solyc03g118020.2 Solyc04g039720.1 Solyc04g054890.2 Solyc06g008510.2 Solyc01g010190.2 Solyc09g091240.2 Solyc12g005780.1 Solyc04g014370.2 EXPA3 ABCG43
Solyc01g080600.2

Targets with a motif in a conserved element (299):
ABCG49 AFRR BAM1 BiP/grp78 bmy3 CAB11 CAB9 Cel2 CHRD CKX4 CO1 Cry3 Dof22 DXS ERF-F4 ERF-H9 FKBP15-2 FRO1 G GH3.2 hsp100/ClpB IAA16 IAA7 JA2 LNK1
LOL1 MLO MT4 NAM1 PAL2 PSBR Rab1A rbcS1 SEND33 Solyc00g019730.1 Solyc00g024690.1 Solyc00g047700.2 Solyc00g230070.1 Solyc01g005640.2 Solyc01g020460.1 Solyc01g044340.2 Solyc01g065780.1 Solyc01g065790.1 Solyc01g079880.2 Solyc01g080160.2 Solyc01g094720.2 Solyc01g094750.2 Solyc01g095460.2 Solyc01g095670.2 Solyc01g096990.2
Solyc01g099680.2 Solyc01g099690.2 Solyc01g099840.2 Solyc01g100220.2 Solyc01g101250.2 Solyc01g103170.2 Solyc01g105410.2 Solyc01g105750.1 Solyc01g105760.1 Solyc01g106280.2 Solyc01g106470.2 Solyc01g108100.2 Solyc01g109060.2 Solyc01g109170.2 Solyc01g109870.2 Solyc01g109920.2 Solyc01g110150.2 Solyc01g110380.2 Solyc01g110390.2 Solyc01g111020.2 Solyc01g111630.2 Solyc01g112060.2 Solyc02g011760.1 Solyc02g011880.1 Solyc02g036370.2
Solyc02g036480.1 Solyc02g065410.1 Solyc02g065570.1 Solyc02g067370.2 Solyc02g070630.2 Solyc02g077770.2 Solyc02g078380.2 Solyc02g078460.2 Solyc02g078810.2 Solyc02g080570.2 Solyc02g082490.2 Solyc02g082690.2 Solyc02g082700.2 Solyc02g085150.2 Solyc02g086300.2 Solyc02g089990.1 Solyc02g091010.1 Solyc02g092880.2 Solyc02g093190.2 Solyc02g093590.2 Solyc02g094390.2 Solyc03g007060.2 Solyc03g007090.1 Solyc03g007550.2 Solyc03g007740.2
Solyc03g025340.1 Solyc03g025810.2 Solyc03g032130.2 Solyc03g034030.2 Solyc03g034080.2 Solyc03g044840.1 Solyc03g051770.2 Solyc03g078320.1 Solyc03g082890.2 Solyc03g082920.2 Solyc03g083010.2 Solyc03g097560.2 Solyc03g097980.2 Solyc03g098020.2 Solyc03g098320.2 Solyc03g111100.1 Solyc03g111630.2 Solyc03g111640.2 Solyc03g113630.2 Solyc03g114160.1 Solyc03g114320.2 Solyc03g114450.2 Solyc03g114640.2 Solyc03g115160.2 Solyc03g115230.2
Solyc03g115940.2 Solyc03g115980.1 Solyc03g116570.2 Solyc03g116750.2 Solyc03g117680.2 Solyc03g117840.2 Solyc03g118460.1 Solyc03g118620.2 Solyc03g118670.2 Solyc03g119070.2 Solyc03g119390.2 Solyc03g119720.2 Solyc03g121460.1 Solyc03g122030.1 Solyc04g005380.2 Solyc04g007290.2 Solyc04g007660.1 Solyc04g008090.2 Solyc04g008230.2 Solyc04g009430.2 Solyc04g014960.2 Solyc04g015750.2 Solyc04g051690.2 Solyc04g054190.2 Solyc04g054760.2
Solyc04g071990.2 Solyc04g076680.2 Solyc04g079690.2 Solyc04g079760.2 Solyc04g080240.2 Solyc04g081420.2 Solyc04g081480.1 Solyc04g081740.2 Solyc04g082290.2 Solyc04g082590.2 Solyc05g009150.2 Solyc05g009610.1 Solyc05g041230.1 Solyc05g051380.2 Solyc05g051970.2 Solyc05g052420.1 Solyc05g052470.2 Solyc05g052630.2 Solyc05g053100.2 Solyc06g005710.2 Solyc06g019170.2 Solyc06g035690.2 Solyc06g048950.2 Solyc06g052050.2 Solyc06g053790.2
Solyc06g060310.2 Solyc06g066090.2 Solyc06g066760.2 Solyc06g068140.2 Solyc06g069600.1 Solyc06g071480.2 Solyc06g072050.2 Solyc06g074750.1 Solyc06g074820.2 Solyc06g075650.2 Solyc06g076390.2 Solyc06g076790.1 Solyc06g082020.2 Solyc06g083680.2 Solyc06g084130.2 Solyc07g006100.2 Solyc07g006630.2 Solyc07g007560.2 Solyc07g008770.2 Solyc07g041210.2 Solyc07g041460.1 Solyc07g043070.2 Solyc07g043560.2 Solyc07g047850.2 Solyc07g049450.2
Solyc07g053140.2 Solyc07g053900.2 Solyc07g054290.1 Solyc07g061800.2 Solyc07g063470.1 Solyc07g065880.2 Solyc07g066350.1 Solyc08g005460.2 Solyc08g007090.1 Solyc08g007200.2 Solyc08g007770.2 Solyc08g016080.2 Solyc08g061980.2 Solyc08g066050.2 Solyc08g067330.1 Solyc08g067630.2 Solyc08g074710.1 Solyc08g076010.2 Solyc08g076730.2 Solyc08g077360.2 Solyc08g080460.1 Solyc08g080530.1 Solyc08g080690.2 Solyc08g081110.2 Solyc08g082010.2
Solyc08g082120.2 Solyc08g082590.2 Solyc08g083040.2 Solyc09g007630.2 Solyc09g007990.2 Solyc09g008770.2 Solyc09g009280.1 Solyc09g011160.2 Solyc09g015190.1 Solyc09g057680.2 Solyc09g065630.2 Solyc09g075210.2 Solyc09g076050.2 Solyc09g082150.1 Solyc09g082630.2 Solyc09g083290.2 Solyc09g090380.1 Solyc09g090650.2 Solyc09g092130.2 Solyc09g098120.2 Solyc10g005480.2 Solyc10g005960.1 Solyc10g009120.1 Solyc10g017520.2 Solyc10g050220.1
Solyc10g052880.1 Solyc10g055450.1 Solyc10g075160.1 Solyc10g077040.1 Solyc10g078240.1 Solyc10g078540.1 Solyc10g079880.1 Solyc10g081040.1 Solyc10g081900.1 Solyc10g083140.1 Solyc10g083990.1 Solyc10g084600.1 Solyc10g084820.1 Solyc10g085680.1 Solyc11g005730.1 Solyc11g007150.1 Solyc11g008380.1 Solyc11g010150.1 Solyc11g010170.1 Solyc11g011970.1 Solyc11g012850.1 Solyc11g017470.1 Solyc11g018690.1 Solyc11g021160.1 Solyc11g044640.1
Solyc11g056680.1 Solyc11g062220.1 Solyc11g063590.1 Solyc11g066370.1 Solyc11g067080.1 Solyc11g072850.1 Solyc12g005810.1 Solyc12g006120.1 Solyc12g033010.1 Solyc12g036220.1 Solyc12g036610.1 Solyc12g038080.1 Solyc12g044280.1 Solyc12g056970.1 Solyc12g088350.1 Solyc12g088720.1 Solyc12g089310.1 Solyc12g096940.1 Solyc12g097040.1 Solyc12g098920.1 Solyc12g099610.1 SSR1 XTH16 ZEP
